Nucleotide metabolism > purines > extracellular ATP > adenosine proton symporter (ENT3)
Tarenaya hassleriana, MapMan bin assignment (PLAZA 5.0)

Identifier: 6.1.6.3
Parent bin: Nucleotide metabolism > purines > extracellular ATP

Genes assigned to this bin (2):
- THA.LOC104809539
- THA.LOC104812646
